# Phkb
Organism: Rattus norvegicus (translated from human by orthology)
Identifier: A0A8J8YFM3

Regulation collected from pathway and interaction resources:
1. Signalling regulators without a cited paper, each inhibits Phkb: A0A8I6G7A0, A6KME6, Ppp1ca, Ppp1cb, Ppp1cc, Ppp1r3a, Ppp1r3b [Wang]
2. Binding partners, no direction known: A0A8I6B409 [BioGRID, HINT, Wang; PMID 2853949, 33961781, 35271311]; Adissp [HPRD, SPIKE; PMID 16189514]; Calm1 [BioGRID, HINT, Wang; PMID 2853949, 33961781, 35271311]; Calm2 [BioGRID, HINT, Wang; PMID 2853949, 33961781, 35271311]; Calm2-ps2 [BioGRID, HINT, Wang; PMID 2853949, 33961781, 35271311]; Phka2 [HINT, HuRI; PMID 33961781]